Integrated stress response (ISR) signaling pathway - Microtus oregoni (creeping vole)
KEGG pathway morg04156
Organism: Microtus oregoni (creeping vole) (Eukaryotes > Animals > Mammals > Rodents)
Derived from the reference map by orthology, which does not show that the pathway is active here.
Class: Cellular Processes > Cell growth and death

## Genes
  Eif2s1 (121452272): translation initiation factor 2 subunit 1 [K03237]
  Eif2s2 (121460419): translation initiation factor 2 subunit 2 [K03238]
  Eif2b1 (121446153): translation initiation factor eIF-2B subunit alpha [K03239]
  Eif2b5 (121464999): translation initiation factor eIF-2B subunit epsilon [K03240]
  Eif2b3 (121448303): translation initiation factor eIF-2B subunit gamma [K03241]
  121443867: eukaryotic translation initiation factor 2 subunit 3, Y-linked-like [K03242]
  121444509: eukaryotic translation initiation factor 2 subunit 3, Y-linked-like [K03242]
  121445435: eukaryotic translation initiation factor 2 subunit 3, X-linked-like [K03242]
  121445575: eukaryotic translation initiation factor 2 subunit 3, X-linked-like [K03242]
  121439552: translation initiation factor eIF-2B subunit delta isoform X1 [K03680]
  Eif2b2 (121452290): translation initiation factor eIF-2B subunit beta [K03754]
  121443019: stress-70 protein, mitochondrial [K04043]
  121453379: stress-70 protein, mitochondrial [K04043]
  121440146: 60 kDa heat shock protein, mitochondrial-like [K04077; EC 5.6.1.7]
  121455698: 60 kDa heat shock protein, mitochondrial-like [K04077; EC 5.6.1.7]
  121456790: 60 kDa heat shock protein, mitochondrial-like [K04077; EC 5.6.1.7]
  Hspd1 (121458720): 60 kDa heat shock protein, mitochondrial [K04077; EC 5.6.1.7]
  Hsp90aa1 (121434360): heat shock protein HSP 90-alpha [K04079]
  121441898: heat shock protein HSP 90-beta-like [K04079]
  Hsp90ab1 (121450510): heat shock protein HSP 90-beta [K04079]
  121452402: heat shock protein HSP 90-alpha-like [K04079]
  121453367: heat shock protein HSP 90-beta-like [K04079]
  121459359: heat shock protein HSP 90-beta-like [K04079]
  Atf4 (121461039): cyclic AMP-dependent transcription factor ATF-4 [K04374]
  Ddit3 (121455971): DNA damage-inducible transcript 3 protein [K04452]
  121464411: tumor necrosis factor receptor superfamily member 10B-like [K04722]
  Ppp1cb (121432896): serine/threonine-protein phosphatase PP1-beta catalytic subunit [K06269; EC 3.1.3.16]
  Ppp1cc (121446369): serine/threonine-protein phosphatase PP1-gamma catalytic subunit [K06269; EC 3.1.3.16]
  Ppp1ca (121454539): serine/threonine-protein phosphatase PP1-alpha catalytic subunit [K06269; EC 3.1.3.16]
  Mtor (121441746): serine/threonine-protein kinase mTOR [K07203; EC 2.7.11.1]
  121448014: serine/threonine-protein kinase mTOR [K07203; EC 2.7.11.1]
  Rptor (121436133): regulatory-associated protein of mTOR isoform X1 [K07204]
  121444089: regulatory-associated protein of mTOR-like [K07204]
  Chac2 (121459302): glutathione-specific gamma-glutamylcyclotransferase [K07232; EC 4.3.2.7]
  Chac1 (121465689): glutathione-specific gamma-glutamylcyclotransferase [K07232; EC 4.3.2.7]
  Mlst8 (121463626): target of rapamycin complex subunit LST8 [K08266]
  Ddit4 (121451069): DNA-damage-inducible transcript 4 [K08270]
  Gabarapl1 (121440542): gamma-aminobutyric acid receptor-associated protein-like 1 [K08341]
  121444801: gamma-aminobutyric acid receptor-associated protein [K08341]
  Gabarapl2 (121447641): gamma-aminobutyric acid receptor-associated protein-like 2 [K08341]
  121453954: gamma-aminobutyric acid receptor-associated protein-like [K08341]
  Gabarap (121456256): gamma-aminobutyric acid receptor-associated protein [K08341]
  121465014: gamma-aminobutyric acid receptor-associated protein-like [K08341]
  Lonp1 (121459773): ATP-dependent Lon protease [K08675; EC 3.4.21.53]
  Eif2ak3 (121437085): eukaryotic translation initiation factor 2-alpha kinase 3 [K08860; EC 2.7.11.1]
  Atf3 (121435856): cyclic AMP-dependent transcription factor ATF-3 isoform X1 [K09032]
  Atf5 (121448121): cyclic AMP-dependent transcription factor ATF-5 [K09044]
  Hspa5 (121462484): endoplasmic reticulum chaperone BiP [K09490; EC 5.6.1.10]
  Pmaip1 (121438816): phorbol-12-myristate-13-acetate-induced protein 1 [K10131]
  Bbc3 (121449455): bcl-2-binding component 3 isoform X1 [K10132]
  Telo2 (121463642): telomere length regulation protein [K11137]
  Ppp1r15a (121432741): protein phosphatase 1 regulatory subunit 15A [K14019]
  Akt1s1 (121452091): proline-rich AKT1 substrate 1 isoform X1 [K16184]
  Eif2ak1 (121464757): eukaryotic translation initiation factor 2-alpha kinase 1 [K16194; EC 2.7.11.1]
  121432938: interferon-induced, double-stranded RNA-activated protein kinase-like [K16195; EC 2.7.11.1]
  121433086: interferon-induced, double-stranded RNA-activated protein kinase-like isoform X1 [K16195; EC 2.7.11.1]
  Eif2ak4 (121465574): eukaryotic translation initiation factor 2-alpha kinase 4 [K16196; EC 2.7.11.1]
  Ppp1r15b (121446372): protein phosphatase 1 regulatory subunit 15B [K17558]
  Trib3 (121460246): tribbles homolog 3 [K19518]
  Grb10 (121459526): growth factor receptor-bound protein 10 isoform X1 [K20064]
  Deptor (121461121): DEP domain-containing mTOR-interacting protein [K20402]
  Tti1 (121460127): TELO2-interacting protein 1 [K20403]
  Fgf21 (121453707): fibroblast growth factor 21 [K22429]
  121444413: coiled-coil-helix-coiled-coil-helix domain-containing protein 2 [K22758]
  121446097: coiled-coil-helix-coiled-coil-helix domain-containing protein 2 [K22758]
  121447350: coiled-coil-helix-coiled-coil-helix domain-containing protein 2-like [K22758]
  121434719: coiled-coil-helix-coiled-coil-helix domain-containing protein 10 [K22759]
  Chchd10 (121435614): coiled-coil-helix-coiled-coil-helix domain-containing protein 10 [K22759]
  121459090: coiled-coil-helix-coiled-coil-helix domain-containing protein 10 [K22759]
  Oma1 (121448426): metalloendopeptidase OMA1, mitochondrial [K23010; EC 3.4.24.-]
